TRIF-mediated programmed cell death

Organism: Gallus gallus
Source: Reactome R-GGA-2562578

Inferred computationally, by protein orthology, from the curated human pathway; names of forms and residue numbers follow that pathway's proteins.

Evidence (PubMed): 15814722, 21737330, 12181749, 22421964, 14739303, 21737329, 20019748

Parent pathway: TRIF (TICAM1)-mediated TLR4 signaling

Steps in order:

1. TLR4-induced ripoptosome assembly
Equation: RIP1:TICAM1:TRAM:TLR4:LY96:LPS:CD14 [endosome membrane] + 2 FADD [cytosol] + 2 CASP8(1-479) [cytosol] -> activated TLR4:TRIF:RIP1:FADD:pro-caspase-8 [endosome membrane]
Negative regulators: K63pUb-RIP1:TICAM1:TRAM:TLR4:LY96:LPS:CD14 [endosome membrane]
Where:
  RIP1:TICAM1:TRAM:TLR4:LY96:LPS:CD14 = complex of 2 RIPK1 (RCJMB04_7c2), TICAM1:TRAM:TLR4:LY96:LPS:CD14
  TICAM1:TRAM:TLR4:LY96:LPS:CD14 = complex of 2 TICAM1(1-712), TRAM:TLR4:LY96:LPS:CD14
  TRAM:TLR4:LY96:LPS:CD14 = complex of 2 Ghost homologue of MyrG-p-S16-TICAM2, TLR4:LY96:LPS:CD14
  TLR4:LY96:LPS:CD14 = complex of 2 GPIN-CD14(20-345), 2 TLR4:LY96, 2 LPS
  GPIN-CD14(20-345): with N-asparaginyl-glycosylphosphatidylinositolethanolamine at 345
  TLR4:LY96 = complex of TLR4(24-839), LY96(19-160)
  LPS = lipopolysaccharide
  activated TLR4:TRIF:RIP1:FADD:pro-caspase-8 = complex of 2 RIPK1 (RCJMB04_7c2), 2 FADD, TICAM1:TRAM:TLR4:LY96:LPS:CD14, 2 CASP8(1-479)
  K63pUb-RIP1:TICAM1:TRAM:TLR4:LY96:LPS:CD14 = complex of TICAM1:TRAM:TLR4:LY96:LPS:CD14, 2 K63polyUb-RIPK1 (RCJMB04_7c2)
  K63polyUb-RIPK1 (RCJMB04_7c2): with ubiquitinylated lysine at 377
Evidence (PubMed): 15814722, 12752666, 21737330, 12181749, 22421964, 14739303, 21737329
Follows, from another pathway: TRIF:activated TLR3/TLR4 complex recruits RIP1 (in IKK complex recruitment mediated by RIP1)
Followed by: step 2

2. Caspase-8 processing within TLR4 complex
Equation: activated TLR4:TRIF:RIP1:FADD:pro-caspase-8 [endosome membrane] -> active caspase-8 [cytosol] + activated TLR4:TRIF:RIP1:FADD [endosome membrane]
Catalyst: activated TLR4:TRIF:RIP1:FADD:pro-caspase-8 [endosome membrane], cysteine-type endopeptidase activity (active unit: CASP8(1-479)) (EC 3.4.22.-)
Where:
  active caspase-8 = complex of 2 Caspase-8 dimer
  Caspase-8 dimer = complex of CASP8(217-374), CASP8(385-479)
  activated TLR4:TRIF:RIP1:FADD = complex of 2 RIPK1 (RCJMB04_7c2), 2 FADD, TICAM1:TRAM:TLR4:LY96:LPS:CD14
Evidence (PubMed): 15814722, 21737330, 12181749, 12620240, 20308068, 19278658
Leads on, in another pathway, to: Caspase-mediated cleavage of plectin-1 (in Caspase-mediated cleavage of cytoskeletal proteins); Translocation of active caspase-8 to the mitochondrial membrane (in Apoptotic execution phase); Caspase mediated cleavage of vimentin at IDVD (259) (in Caspase-mediated cleavage of cytoskeletal proteins); CASP8 cleaves N4BP1 at D424, D490 (in Regulation of NF-kappa B signaling)

Genes (7): CASP8, CD14, FADD, LY96, RCJMB04_7c2, TICAM1, TLR4